Organism: Amycolatopsis thermoflava. Proteins placed by automatic annotation (unreviewed entries).

Member: glycerol-3-phosphate dehydrogenase [NAD(P)(+)] (EC 1.1.1.94); glycerol-3-phosphate dehydrogenase (NAD(+)) (EC 1.1.1.8). Genes: gpsA (EDD35_1892, A0A3N2GSI8)
  sn-glycerol 3-phosphate + NAD(+) = dihydroxyacetone phosphate + NADH + H(+) [RHEA:11092]
  sn-glycerol 3-phosphate + NADP(+) = dihydroxyacetone phosphate + NADPH + H(+) [RHEA:11096]

Pathway: glycerophospholipid metabolism (membrane lipid metabolism) in Amycolatopsis thermoflava.
